Organism: Dufourea novaeangliae. Proteins placed by automatic annotation (unreviewed entries).

Member: ribonucleoside-diphosphate reductase (EC 1.17.4.1). Genes: WN55_10971 (A0A154PBL1)
  a 2'-deoxyribonucleoside 5'-diphosphate + [thioredoxin]-disulfide + H2O = a ribonucleoside 5'-diphosphate + [thioredoxin]-dithiol [RHEA:23252]

Pathway: DNA replication (genetic information processing) in Dufourea novaeangliae.
